Pathway: Glyoxylate and dicarboxylate metabolism - Providencia xihuensis
KEGG pathway pxh00630
Organism: Providencia xihuensis (Prokaryotes > Bacteria > Enterobacteria > Providencia)
Projected from a reference pathway through KEGG orthologs, so not all of it need apply to this organism.
Only part of this genome's gene assignments is listed here.
Class: Metabolism > Carbohydrate metabolism

Glyoxylate cycle (module M00012, complete in this genome)
1) Acetyl-CoA + Oxaloacetate <=> Citrate. Citrate + CoA <=> Acetyl-CoA + H2O + Oxaloacetate (R00351, EC 2.3.3.5). Catalysed by 2-methylcitrate synthase: prpC (ACE2AL_06885).
2) Citrate <=> cis-Aconitate. Citrate <=> cis-Aconitate + H2O (R01325, EC 4.2.1.3). Catalysed by aconitate hydratase 2 / 2-methylisocitrate dehydratase: acnB (ACE2AL_06685); aconitate hydratase A / 2-methylisocitrate dehydratase: acnA (ACE2AL_10150).
3) cis-Aconitate <=> Isocitrate. Isocitrate <=> cis-Aconitate + H2O (R01900, EC 4.2.1.3). Catalysed by aconitate hydratase 2 / 2-methylisocitrate dehydratase: acnB; aconitate hydratase A / 2-methylisocitrate dehydratase: acnA.
4) Isocitrate => Glyoxylate. Isocitrate <=> Succinate + Glyoxylate (R00479, EC 4.1.3.1). Catalysed by isocitrate/methylisocitrate lyase: aceA (ACE2AL_02000).
5) Acetyl-CoA + Glyoxylate <=> (S)-Malate. (S)-Malate + CoA <=> Acetyl-CoA + H2O + Glyoxylate (R00472, EC 2.3.3.9). Catalysed by malate synthase: aceB (ACE2AL_01995).
6) (S)-Malate <=> Oxaloacetate. (S)-Malate + NAD+ <=> Oxaloacetate + NADH + H+ (R00342, EC 1.1.1.37). Catalysed by malate dehydrogenase: mdh (ACE2AL_18780).

Further reactions
  Acetyl-CoA => Acetoacetyl-CoA. 2 Acetyl-CoA <=> CoA + Acetoacetyl-CoA (R00238, EC 2.3.1.9). Catalysed by acetyl-CoA C-acetyltransferase: ACE2AL_18065.
  Glycine => L-Serine. 5,10-Methylenetetrahydrofolate + Glycine + H2O <=> Tetrahydrofolate + L-Serine (R00945, EC 2.1.2.1). Catalysed by glycine hydroxymethyltransferase: glyA (ACE2AL_07630).
  Hydroxypyruvate => D-Glycerate. D-Glycerate + NAD+ <=> Hydroxypyruvate + NADH + H+ (R01388, EC 1.1.1.81). Catalysed by glyoxylate/hydroxypyruvate reductase: ghrA (ACE2AL_11480).
  Hydroxypyruvate => D-Glycerate. D-Glycerate + NADP+ <=> Hydroxypyruvate + NADPH + H+ (R01392, EC 1.1.1.79, 1.1.1.81). Catalysed by glyoxylate/hydroxypyruvate reductase: ghrA.
  Glycine => Ammonia. Glycine + Tetrahydrofolate + NAD+ <=> 5,10-Methylenetetrahydrofolate + Ammonia + CO2 + NADH + H+ (R01221, EC 1.4.1.27). Catalysed by glycine cleavage system P protein (glycine dehydrogenase): gcvP (ACE2AL_06775); dihydrolipoyl dehydrogenase: lpdA (ACE2AL_06615); glycine cleavage system T protein (aminomethyltransferase): gcvT (ACE2AL_06765); glycine cleavage system H protein: gcvH (ACE2AL_06770).
  Formate <=> CO2. Formate + NAD+ <=> H+ + CO2 + NADH (R00519, EC 1.17.1.9). Catalysed by formate dehydrogenase major subunit: fdnG (ACE2AL_20310); formate dehydrogenase iron-sulfur subunit: fdxH (ACE2AL_20305); formate dehydrogenase subunit gamma: fdoI (ACE2AL_20300).
  Glycolate <=> Glyoxylate. Glycolate + NADP+ <=> Glyoxylate + NADPH + H+ (R00465, EC 1.1.1.79). Catalysed by glyoxylate/hydroxypyruvate reductase: ghrA.
  L-Glutamate => L-Glutamine. ATP + L-Glutamate + Ammonia <=> ADP + Orthophosphate + L-Glutamine (R00253, EC 6.3.1.2). Catalysed by glutamine synthetase: glnA (ACE2AL_01255).
  Acetate => Acetyl-CoA. ATP + Acetate + CoA <=> AMP + Diphosphate + Acetyl-CoA (R00235, EC 6.2.1.1). Catalysed by acetyl-CoA synthetase: acs (ACE2AL_00315).
  N-Formylderivatives => Formate. 10-Formyltetrahydrofolate + H2O <=> Formate + Tetrahydrofolate (R00944, EC 3.5.1.10). Catalysed by formyltetrahydrofolate deformylase: purU (ACE2AL_09900).
  Ethylene glycol <=> Glycolaldehyde. Ethylene glycol + NAD+ <=> Glycolaldehyde + NADH + H+ (R01781, EC 1.1.1.77). Catalysed by lactaldehyde reductase: fucO (ACE2AL_05510).
  meso-Tartaric acid <=> 2-Hydroxy-3-oxosuccinate. meso-Tartaric acid + NAD+ <=> 2-Hydroxy-3-oxosuccinate + NADH + H+ (R02545, EC 1.1.1.93). Catalysed by tartrate dehydrogenase/decarboxylase / D-malate dehydrogenase: ACE2AL_02935.
  (R,R)-Tartaric acid <=> 2-Hydroxy-3-oxosuccinate. (R,R)-Tartaric acid + NAD+ <=> 2-Hydroxy-3-oxosuccinate + NADH + H+ (R06180, EC 1.1.1.93). Catalysed by tartrate dehydrogenase/decarboxylase / D-malate dehydrogenase: ACE2AL_02935.

Modules complete in this genome
  Glyoxylate cycle (M00012)
  Glycine cleavage system (M00621)
